Organism: Mus musculus (translated from human by orthology)
Modification: phosphorylation
Evidence: text mining, prediction, high-throughput screens or automatic expansion of pathway diagrams; not curated as such by hand; the effect may be indirect

Proteins and sites reported downstream:
Msn: Thr558 [REACH]

Upstream protein: Ano1